Organism: Flavobacterium xanthum. Proteins placed by automatic annotation (unreviewed entries).

Sub-pathway: 7,8-dihydroneopterin triphosphate from GTP
Step 1 of 1: GTP cyclohydrolase I (EC 3.5.4.16). Genes: folE (SAMN05443669_1001140, A0A1M6X4W5), folE (SAMN05443669_102236, A0A1M7G6D2)
  GTP + H2O = 7,8-dihydroneopterin 3'-triphosphate + formate + H(+) [RHEA:17473]

Pathway: 7,8-dihydroneopterin triphosphate biosynthesis (cofactor biosynthesis) in Flavobacterium xanthum.
